Tetrahydrofolate biosynthesis in Anaplasma ovis str. Haibei

Class: Cofactor biosynthesis. Proteins placed by automatic annotation (unreviewed entries).

Sub-pathway: 7,8-dihydrofolate from 2-amino-4-hydroxy-6-hydroxymethyl-7,8-dihydropteridine diphosphate and 4-aminobenzoate
Step 2 of 2: tetrahydrofolate synthase (EC 6.3.2.17); dihydrofolate synthase (EC 6.3.2.12). Genes: folC (AOV_02510, A0A2Z2L961)
  (6S)-5,6,7,8-tetrahydrofolyl-(gamma-L-Glu)(n) + L-glutamate + ATP = (6S)-5,6,7,8-tetrahydrofolyl-(gamma-L-Glu)(n+1) + ADP + phosphate + H(+) [RHEA:10580]
  7,8-dihydropteroate + L-glutamate + ATP = 7,8-dihydrofolate + ADP + phosphate + H(+) [RHEA:23584]
  10-formyltetrahydrofolyl-(gamma-L-Glu)(n) + L-glutamate + ATP = 10-formyltetrahydrofolyl-(gamma-L-Glu)(n+1) + ADP + phosphate + H(+) [RHEA:51904]
  (6R)-5,10-methylenetetrahydrofolyl-(gamma-L-Glu)(n) + L-glutamate + ATP = (6R)-5,10-methylenetetrahydrofolyl-(gamma-L-Glu)(n+1) + ADP + phosphate + H(+) [RHEA:51912]

Not placed at a step:
Other members. Genes: AOV_03600 (A0A2Z2LEP4)
